# O-Antigen nucleotide sugar biosynthesis - Qipengyuania xiapuensis
KEGG pathway qxi00541
Organism: Qipengyuania xiapuensis (Prokaryotes > Bacteria > Alphaproteobacteria > Qipengyuania)
The steps and any description are KEGG's general ones. This genome's genes are matched to them by orthology.
Only part of this genome's gene assignments is listed here.
Class: Metabolism > Glycan biosynthesis and metabolism

## dTDP-L-Rha biosynthesis, Glc-1P => dTDP-L-Rha (module M00793, complete in this genome)
(1) D-Glucose 1-phosphate => dTDP-glucose. dTTP + D-Glucose 1-phosphate <=> Diphosphate + dTDP-glucose (R02328, EC 2.7.7.24). Catalysed by glucose-1-phosphate thymidylyltransferase: rfbA (K3162_02205).
(2) dTDP-glucose => dTDP-4-oxo-6-deoxy-D-glucose. dTDP-glucose <=> dTDP-4-oxo-6-deoxy-D-glucose + H2O (R06513, EC 4.2.1.46). Catalysed by dTDP-glucose 4,6-dehydratase: rfbB (K3162_02215).
(3) dTDP-4-oxo-6-deoxy-D-glucose <=> dTDP-4-dehydro-beta-L-rhamnose (R06514, EC 5.1.3.13). Catalysed by dTDP-4-dehydrorhamnose 3,5-epimerase: rfbC (K3162_02220).
(4) dTDP-4-dehydro-beta-L-rhamnose => dTDP-L-rhamnose. dTDP-L-rhamnose + NADP+ <=> dTDP-4-dehydro-beta-L-rhamnose + NADPH + H+ (R02777, EC 1.1.1.133). Catalysed by dTDP-4-dehydrorhamnose reductase: rfbD (K3162_02210).

## CDP-Abe biosynthesis, Glc-1P => CDP-Abe (module M01030, partly present)
(1) D-Glucose 1-phosphate <=> CDP-glucose. CTP + D-Glucose 1-phosphate <=> Diphosphate + CDP-glucose (R00956, EC 2.7.7.33). Catalysed by glucose-1-phosphate cytidylyltransferase: rfbF (K3162_03270).
(2) CDP-glucose => CDP-4-dehydro-6-deoxy-D-glucose. CDP-glucose <=> CDP-4-dehydro-6-deoxy-D-glucose + H2O (R02426, EC 4.2.1.45). Catalysed by CDP-glucose 4,6-dehydratase: rfbG (K3162_03275).
(3) CDP-4-dehydro-6-deoxy-D-glucose => CDP-4-dehydro-3,6-dideoxy-D-glucose. Reaction R03391 or R03392.
(4) CDP-4-dehydro-3,6-dideoxy-D-glucose => CDP-abequose. Reaction R08711.

## Further reactions
GDP-mannose => GDP-4-dehydro-6-deoxy-D-mannose. GDP-mannose <=> GDP-4-dehydro-6-deoxy-D-mannose + H2O (R00888, EC 4.2.1.47). Catalysed by GDPmannose 4,6-dehydratase: gmd (K3162_08705).
UDP-N-acetyl-alpha-D-glucosamine <=> UDP-N-acetyl-D-mannosamine (R00420, EC 5.1.3.14). Catalysed by UDP-N-acetylglucosamine 2-epimerase (non-hydrolysing): wecB (K3162_08650).
D-Glucose 1-phosphate <=> UDP-glucose. UTP + D-Glucose 1-phosphate <=> Diphosphate + UDP-glucose (R00289, EC 2.7.7.9). Catalysed by UTP--glucose-1-phosphate uridylyltransferase: galU (K3162_07700).
N-Acetyl-alpha-D-glucosamine 1-phosphate => UDP-N-acetyl-alpha-D-glucosamine. UTP + N-Acetyl-alpha-D-glucosamine 1-phosphate <=> Diphosphate + UDP-N-acetyl-alpha-D-glucosamine (R00416, EC 2.7.7.23). Catalysed by bifunctional UDP-N-acetylglucosamine pyrophosphorylase / glucosamine-1-phosphate N-acetyltransferase: glmU (K3162_12230).

## Modules complete in this genome
dTDP-L-Rha biosynthesis, Glc-1P => dTDP-L-Rha (M00793)
